A KEGG organism pathway
Organism: Bacillus bombysepticus (Prokaryotes > Bacteria > Bacilli > Bacillus)
Derived from the reference map by orthology, which does not show that the pathway is active here.

Reactions:
Parathion => Paraoxon. Parathion + [Reduced NADPH---hemoprotein reductase] + Oxygen <=> Paraoxon + [Oxidized NADPH---hemoprotein reductase] + Sulfur + H2O (R05259, EC 1.14.14.1). Catalysed by cytochrome P450 / NADPH-cytochrome P450 reductase: CY96_14915.
Benzamide => Benzoate. Benzamide + H2O <=> Benzoate + Ammonia (R05590, EC 3.5.1.4). Catalysed by amidase: CY96_09370, CY96_08695, CY96_11750.
3-Hydroxy-5-oxohexanoate => 3-Hydroxy-5-oxohexanoyl-CoA. 3-Hydroxy-5-oxohexanoate + Acetyl-CoA <=> 3-Hydroxy-5-oxohexanoyl-CoA + Acetate (R07832, EC 2.8.3.8). Catalysed by acetate CoA/acetoacetate CoA-transferase alpha subunit: CY96_10355; acetate CoA/acetoacetate CoA-transferase beta subunit: CY96_10360.

Name of this pathway: Aminobenzoate degradation - Bacillus bombysepticus
KEGG pathway bby00627
Class: Metabolism > Xenobiotics biodegradation and metabolism
